Organism: Aureibaculum marinum. Proteins placed by automatic annotation (unreviewed entries).

Sub-pathway: phenylpyruvate from prephenate
Step 1 of 1: prephenate dehydratase (EC 4.2.1.51). Genes: EGM88_08795 (A0A3N4NTU6)
  prephenate + H(+) = 3-phenylpyruvate + CO2 + H2O [RHEA:21648]

Pathway: L-phenylalanine biosynthesis (amino-acid biosynthesis) in Aureibaculum marinum.
